EMBL GEMs Thermoanaerobacter kivui DSM 2030 LKT 1: Galactose metabolism
Organism: Thermoanaerobacter kivui DSM 2030 LKT 1
3 reactions and 1 gene.
The model file names no subsystems; reactions are grouped by the subsystem or pathway that their identifiers have in BiGG, VMH, KEGG or MetaCyc, so a group may be only a fragment of its pathway.

1. Galactose 1 phosphate uridylyltransferase (GALT), EC 2.7.7.64
   Alpha-D-Galactose 1-phosphate + H+ + UTP ⇌ Diphosphate + UDPgalactose  (cytosol)
   Genes: WP_049684406.1

2. Beta-glucuronidase (tryptophanyl) (GLCAASE3)
   H2O + Tryptophanyl-beta-D-glucuronide → D-Glucuronate + H+ + L-Tryptophan  (cytosol)

3. Glucuronosyltransferase (tryptophanyl) (GLCURT)
   L-Tryptophan + UDP-D-glucuronate ⇌ UDP + Tryptophanyl-beta-D-glucuronide  (cytosol)